Organism: Sinosporangium album. Proteins placed by automatic annotation (unreviewed entries).

Sub-pathway: 2-hydroxy-3-oxobutyl phosphate from D-ribulose 5-phosphate
Step 1 of 1: 3,4-dihydroxy-2-butanone-4-phosphate synthase (EC 4.1.99.12); GTP cyclohydrolase II (EC 3.5.4.25). Genes: ribBA (SAMN05421505_108153, A0A1G7XG28)
  D-ribulose 5-phosphate = (2S)-2-hydroxy-3-oxobutyl phosphate + formate + H(+) [RHEA:18457]
  GTP + 4 H2O = 2,5-diamino-6-hydroxy-4-(5-phosphoribosylamino)-pyrimidine + formate + 2 phosphate + 3 H(+) [RHEA:23704]

Sub-pathway: riboflavin from 2-hydroxy-3-oxobutyl phosphate and 5-amino-6-(D-ribitylamino)uracil
Step 1 of 2: 6,7-dimethyl-8-ribityllumazine synthase (EC 2.5.1.78). Genes: ribH (SAMN05421505_108152, A0A1G7XEH4)
  (2S)-2-hydroxy-3-oxobutyl phosphate + 5-amino-6-(D-ribitylamino)uracil = 6,7-dimethyl-8-(1-D-ribityl)lumazine + phosphate + 2 H2O + H(+) [RHEA:26152]

Pathway: riboflavin biosynthesis (cofactor biosynthesis) in Sinosporangium album.
